Organism: Acholeplasma laidlawii PG-8A. Proteins placed by automatic annotation (unreviewed entries).

Other members. Genes: metK2 (ACL_0600, A9NFT7)

Pathway: S-adenosyl-L-methionine biosynthesis (amino-acid biosynthesis) in Acholeplasma laidlawii PG-8A.
